# Systemic lupus erythematosus - Tachyglossus aculeatus (Australian echidna)
KEGG pathway tacu05322
Organism: Tachyglossus aculeatus (Australian echidna) (Eukaryotes > Animals > Mammals > Monotremata)
Genes are placed on KEGG's reference pathway by orthology. The organism may not use every step.
Only part of this genome's gene assignments is listed here.
Class: Human Diseases > Immune disease

[Interactions and regulation (reference wiring, genes placed by orthology)]
* 119936578 [IGH]/119950161 [IGH] activates the complex of C1S + C1QA/C1QB/C1QC + C1R.
* The complex of C1S + C1QA/C1QB/C1QC + C1R activates the complex of 119946756 [C4] + C2.
* CD86/119938136 [CD80] activates CD28.
* 119922250 [MHC2]/119922251 [MHC2] activates 119921075 [TRAV].
* CD40LG activates CD40.
* 119936578 [IGH]/119950161 [IGH] activates FCRL6 group (FCRL6, 119946877 [FCGR1A], 119946875 [FCGR2A], 119946881 [FCGR3]).

[Genes]
* 119919604: leukocyte elastase [K01327; EC 3.4.21.37]
* C1R (119946556): complement component 1, r subcomponent [K01330; EC 3.4.21.41]
* C1S (119946461): complement component 1, s subcomponent [K01331; EC 3.4.21.42]
* C2 (119947147): complement component 2 [K01332; EC 3.4.21.43]
* TNF (119947339): tumor necrosis factor superfamily, member 2 [K03156]
* CD40 (119931742): tumor necrosis factor receptor superfamily member 5 [K03160]
* CD40LG (119930137): tumor necrosis factor ligand superfamily member 5 [K03161]
* C1QA (119928338): complement C1q subcomponent subunit A [K03986]
* C1QB (119928410): complement C1q subcomponent subunit B [K03987]
* C1QC (119928494): complement C1q subcomponent subunit C [K03988]
* 119946756: complement component 4 [K03989]
* C5 (119926547): complement component 5 [K03994]
* C6 (119925784): complement component 6 [K03995]
* C7 (119925818): complement component 7 [K03996]
* C8A (119933739): complement component 8 subunit alpha [K03997]
* C8B (119933263): complement component 8 subunit beta [K03998]
* C8G (119946541): complement component 8 subunit gamma [K03999]
* C9 (119925207): complement component 9 [K04000]
* IFNG (119936702): interferon gamma [K04687]
* GRIN2A (119942596): glutamate receptor ionotropic, NMDA 2A [K05209]
* GRIN2B (119946628): glutamate receptor ionotropic, NMDA 2B [K05210]
* 119938136: CD80 antigen [K05412]
* CD86 (119938347): CD86 antigen [K05413]
* IL10 (119930891): interleukin 10 [K05443]
* ACTN1 (119944534): actinin alpha 1/4 [K05699]
* ACTN4 (119945831): actinin alpha 1/4 [K05699]
* 119946881: low affinity immunoglobulin gamma Fc receptor III [K06463]
* CD28 (119930857): CD28 antigen [K06470]
* 119946875: low affinity immunoglobulin gamma Fc receptor II-a [K06472]
* 119946877: high affinity immunoglobulin gamma Fc receptor I [K06498]
* FCRL6 (119947344): high affinity immunoglobulin gamma Fc receptor I [K06498]
* 119922250: LOW QUALITY PROTEIN: DLA class II histocompatibility antigen, DR-1 beta chain-like [K06752]
* 119922251: H-2 class II histocompatibility antigen, E-S beta chain isoform X1 [K06752]
* 119936578: immunoglobulin gamma-1 heavy chain-like [K06856]
* 119950161: uncharacterized protein LOC119950161 [K06856]
* 119921075: T cell receptor alpha chain V region [K10784]
* SNRPB (119931554): small nuclear ribonucleoprotein B and B' [K11086]
* SNRPD3 (119942305): small nuclear ribonucleoprotein D3 [K11088]
* RO60 (119938010): 60 kDa SS-A/Ro ribonucleoprotein [K11089]
* SSB (119932142): lupus La protein [K11090]
* 119946900: histone H2A type 1-like [K11251]
* 119946911: histone H2A type 1 [K11251]
* 119947036: histone H2A type 1-like [K11251]
* 119933988: histone H2B type 1-N-like [K11252]
* 119946925: histone H2B type 1-O [K11252]
* 119922005: histone H3.3A [K11253]
* 119928151: histone H3-like [K11253]
* 119946823: histone H3-like [K11253]
* 119946895: histone H3 [K11253]
* 119946897: histone H3 [K11253]
* 119946937: histone H3 [K11253]
* 119946893: histone H3-like [K11254]
* 119946932: histone H4 [K11254]
